Serine biosynthesis in Pseudothermotoga lettingae TMO

Genome GCF_000017865.1 (Thermotogota); 2 of 4 orthologous groups present.

- SerA, Phosphoglycerate dehydrogenase (COG0111; EC 1.1.1.95): TLET_RS00260 (WP_012002102.1, 324 aa), TLET_RS09085 (WP_012003798.1, 303 aa), TLET_RS10265 (WP_012004026.1, 324 aa)
- GlyA, Glycine/serine hydroxymethyltransferase (COG0112; EC 2.1.2.1): TLET_RS03895 (WP_012002810.1, 424 aa)
Not found in this genome: SerC (COG1932), SerB (COG0560)
